Pathway: Starch and sucrose metabolism - Brevundimonas albigilva
KEGG pathway balb00500
Organism: Brevundimonas albigilva (Prokaryotes > Bacteria > Alphaproteobacteria > Brevundimonas)
Derived from the reference map by orthology, which does not show that the pathway is active here.
Class: Metabolism > Carbohydrate metabolism

## Reactions
D-Glucose 1-phosphate => UDP-glucose. UTP + D-Glucose 1-phosphate <=> Diphosphate + UDP-glucose (R00289, EC 2.7.7.9). Catalysed by UTP--glucose-1-phosphate uridylyltransferase: galU (M8231_00415).
D-Glucose 1-phosphate <=> D-Glucose 6-phosphate (R08639, EC 5.4.2.2). Catalysed by phosphomannomutase / phosphoglucomutase: M8231_12395.
D-Glucose => D-Glucose 6-phosphate. ATP + D-Glucose <=> ADP + D-Glucose 6-phosphate (R00299, EC 2.7.1.2). Catalysed by glucokinase: glk (M8231_10530).
D-Glucose 6-phosphate <=> D-Fructose 6-phosphate (R00771, EC 5.3.1.9). Catalysed by glucose-6-phosphate isomerase: pgi (M8231_14920).
UDP-glucose + D-Glucose 6-phosphate => alpha,alpha'-Trehalose 6-phosphate. UDP-glucose + alpha-D-Glucose 6-phosphate <=> UDP + alpha,alpha'-Trehalose 6-phosphate (R02737, EC 2.4.1.15). Catalysed by trehalose 6-phosphate synthase: M8231_00815.
alpha,alpha'-Trehalose 6-phosphate => alpha,alpha-Trehalose. alpha,alpha'-Trehalose 6-phosphate + H2O <=> alpha,alpha-Trehalose + Orthophosphate (R02778, EC 3.1.3.12). Catalysed by trehalose 6-phosphate phosphatase: otsB (M8231_00805).
Cellobiose => D-Glucose. Cellobiose + H2O <=> 2 D-Glucose (R00306, EC 3.2.1.21). Catalysed by beta-glucosidase: M8231_01175, M8231_02995, M8231_03175, M8231_08870, M8231_11675, M8231_12355.
Cellulose => Cellodextrin. Cellulose + H2O <=> Cellulose + Cellodextrin (R11307, EC 3.2.1.4). Catalysed by endoglucanase: M8231_01085.
Cellodextrin => Cellobiose + D-Glucose. Cellodextrin + (n-2) H2O <=> (n-2) D-Glucose + Cellobiose (R02887, EC 3.2.1.21). Catalysed by beta-glucosidase: M8231_01175, M8231_02995, M8231_03175, M8231_08870, M8231_11675, M8231_12355.
Cellodextrin <=> Cellobiose (R11308, EC 3.2.1.4). Catalysed by endoglucanase: M8231_01085.
Starch => D-Glucose. Starch + H2O <=> D-Glucose + Starch (R01790, EC 3.2.1.3). Catalysed by glucoamylase: M8231_02350.
Maltose => D-Glucose. Maltose + H2O <=> 2 D-Glucose (R00028, EC 3.2.1.20). Catalysed by alpha-glucosidase: M8231_02365, M8231_02375, M8231_11725.
Dextrin => D-Glucose. Dextrin + H2O <=> D-Glucose + Dextrin (R01791, EC 3.2.1.3). Catalysed by glucoamylase: M8231_02350.
Sucrose => D-Glucose + D-Fructose. Sucrose + H2O <=> D-Fructose + D-Glucose (R00801, EC 3.2.1.20). Catalysed by alpha-glucosidase: M8231_02365, M8231_02375, M8231_11725.
D-Fructose => D-Fructose 6-phosphate. ATP + D-Fructose <=> ADP + D-Fructose 6-phosphate (R00760, EC 2.7.1.4). Catalysed by fructokinase: M8231_02775.
beta-D-Glucoside => D-Glucose. beta-D-Glucoside + H2O <=> D-Glucose + ROH (R03527, EC 3.2.1.21). Catalysed by beta-glucosidase: M8231_01175, M8231_02995, M8231_03175, M8231_08870, M8231_11675, M8231_12355.
